A KEGG organism pathway
Organism: Idiomarina piscisalsi (Prokaryotes > Bacteria > other Gammaproteobacteria > Idiomarina)
Genes are placed on KEGG's reference pathway by orthology. The organism may not use every step.

[Reactions]
* UDP-N-acetyl-alpha-D-glucosamine => UDP-N-acetyl-3-(1-carboxyvinyl)-D-glucosamine. Phosphoenolpyruvate + UDP-N-acetyl-alpha-D-glucosamine <=> UDP-N-acetyl-3-(1-carboxyvinyl)-D-glucosamine + Orthophosphate (R00660, EC 2.5.1.7). Catalysed by UDP-N-acetylglucosamine 1-carboxyvinyltransferase: murA (CEW91_10625).
* UDP-N-acetyl-3-(1-carboxyvinyl)-D-glucosamine => UDP-N-acetylmuramate. UDP-N-acetylmuramate + NAD+ <=> UDP-N-acetyl-3-(1-carboxyvinyl)-D-glucosamine + NADH + H+ (R03191, EC 1.3.1.98). Catalysed by UDP-N-acetylmuramate dehydrogenase: CEW91_03010.
* UDP-N-acetylmuramate => UDP-N-acetylmuramoyl-L-alanine. ATP + UDP-N-acetylmuramate + L-Alanine <=> ADP + Orthophosphate + UDP-N-acetylmuramoyl-L-alanine (R03193, EC 6.3.2.8). Catalysed by UDP-N-acetylmuramate--alanine ligase: CEW91_10480.
* UDP-N-acetylmuramoyl-L-alanine => UDP-N-acetylmuramoyl-L-alanyl-D-glutamate. ATP + UDP-N-acetylmuramoyl-L-alanine + D-Glutamate <=> ADP + Orthophosphate + UDP-N-acetylmuramoyl-L-alanyl-D-glutamate (R02783, EC 6.3.2.9). Catalysed by UDP-N-acetylmuramoylalanine--D-glutamate ligase: murD (CEW91_10495).
* UDP-N-acetylmuramoyl-L-alanyl-gamma-D-glutamyl-L-lysine + D-Alanyl-D-alanine => UDPMurNAc(oyl-L-Ala-D-gamma-Glu-L-Lys-D-Ala-D-Ala). ATP + UDP-N-acetylmuramoyl-L-alanyl-gamma-D-glutamyl-L-lysine + D-Alanyl-D-alanine <=> ADP + Orthophosphate + UDPMurNAc(oyl-L-Ala-D-gamma-Glu-L-Lys-D-Ala-D-Ala) (R04573, EC 6.3.2.10). Catalysed by UDP-N-acetylmuramoyl-tripeptide--D-alanyl-D-alanine ligase: murF (CEW91_10505).
* UDPMurNAc(oyl-L-Ala-D-gamma-Glu-L-Lys-D-Ala-D-Ala) + di-trans,poly-cis-Undecaprenyl phosphate => MurAc(oyl-L-Ala-D-gamma-Glu-L-Lys-D-Ala-D-Ala)-diphospho-undecaprenol. UDPMurNAc(oyl-L-Ala-D-gamma-Glu-L-Lys-D-Ala-D-Ala) + di-trans,poly-cis-Undecaprenyl phosphate <=> UMP + MurAc(oyl-L-Ala-D-gamma-Glu-L-Lys-D-Ala-D-Ala)-diphospho-undecaprenol (R05629, EC 2.7.8.13). Catalysed by phospho-N-acetylmuramoyl-pentapeptide-transferase: CEW91_10500.
* MurAc(oyl-L-Ala-D-gamma-Glu-L-Lys-D-Ala-D-Ala)-diphospho-undecaprenol => Undecaprenyl-diphospho-N-acetylmuramoyl-(N-acetylglucosamine)-L-alanyl-gamma-D-glutamyl-L-lysyl-D-alanyl-D-alanine. MurAc(oyl-L-Ala-D-gamma-Glu-L-Lys-D-Ala-D-Ala)-diphospho-undecaprenol + UDP-N-acetyl-alpha-D-glucosamine <=> Undecaprenyl-diphospho-N-acetylmuramoyl-(N-acetylglucosamine)-L-alanyl-gamma-D-glutamyl-L-lysyl-D-alanyl-D-alanine + UDP (R05662, EC 2.4.1.227). Catalysed by UDP-N-acetylglucosamine--N-acetylmuramyl-(pentapeptide) pyrophosphoryl-undecaprenol N-acetylglucosamine transferase: murG (CEW91_10485).
* UDP-N-acetylmuramoyl-L-alanyl-D-glutamate => UDP-N-acetylmuramoyl-L-alanyl-gamma-D-glutamyl-meso-2,6-diaminopimelate. ATP + UDP-N-acetylmuramoyl-L-alanyl-D-glutamate + meso-2,6-Diaminoheptanedioate <=> ADP + Orthophosphate + UDP-N-acetylmuramoyl-L-alanyl-gamma-D-glutamyl-meso-2,6-diaminopimelate (R02788, EC 6.3.2.13). Catalysed by UDP-N-acetylmuramoyl-L-alanyl-D-glutamate--2,6-diaminopimelate ligase: CEW91_10510.
* UDP-N-acetylmuramoyl-L-alanyl-gamma-D-glutamyl-meso-2,6-diaminopimelate + D-Alanyl-D-alanine => UDP-N-acetylmuramoyl-L-alanyl-D-glutamyl-6-carboxy-L-lysyl-D-alanyl-D-alanine. ATP + UDP-N-acetylmuramoyl-L-alanyl-gamma-D-glutamyl-meso-2,6-diaminopimelate + D-Alanyl-D-alanine <=> ADP + Orthophosphate + UDP-N-acetylmuramoyl-L-alanyl-D-glutamyl-6-carboxy-L-lysyl-D-alanyl-D-alanine (R04617, EC 6.3.2.10). Catalysed by UDP-N-acetylmuramoyl-tripeptide--D-alanyl-D-alanine ligase: murF.
* UDP-N-acetylmuramoyl-L-alanyl-D-glutamyl-6-carboxy-L-lysyl-D-alanyl-D-alanine + di-trans,poly-cis-Undecaprenyl phosphate => Undecaprenyl-diphospho-N-acetylmuramoyl-L-alanyl-D-glutamyl-meso-2,6-diaminopimeloyl-D-alanyl-D-alanine. UDP-N-acetylmuramoyl-L-alanyl-D-glutamyl-6-carboxy-L-lysyl-D-alanyl-D-alanine + di-trans,poly-cis-Undecaprenyl phosphate <=> UMP + Undecaprenyl-diphospho-N-acetylmuramoyl-L-alanyl-D-glutamyl-meso-2,6-diaminopimeloyl-D-alanyl-D-alanine (R05630, EC 2.7.8.13). Catalysed by phospho-N-acetylmuramoyl-pentapeptide-transferase: CEW91_10500.
* Undecaprenyl-diphospho-N-acetylmuramoyl-L-alanyl-D-glutamyl-meso-2,6-diaminopimeloyl-D-alanyl-D-alanine => Undecaprenyl-diphospho-N-acetylmuramoyl-(N-acetylglucosamine)-L-alanyl-D-glutamyl-meso-2,6-diaminopimeloyl-D-alanyl-D-alanine. Undecaprenyl-diphospho-N-acetylmuramoyl-L-alanyl-D-glutamyl-meso-2,6-diaminopimeloyl-D-alanyl-D-alanine + UDP-N-acetyl-alpha-D-glucosamine <=> Undecaprenyl-diphospho-N-acetylmuramoyl-(N-acetylglucosamine)-L-alanyl-D-glutamyl-meso-2,6-diaminopimeloyl-D-alanyl-D-alanine + UDP (R05032, EC 2.4.1.227). Catalysed by UDP-N-acetylglucosamine--N-acetylmuramyl-(pentapeptide) pyrophosphoryl-undecaprenol N-acetylglucosamine transferase: murG.
* UDP-N-acetyl-3-(1-carboxyvinyl)-D-glucosamine => UDP-N-acetylmuramate. UDP-N-acetylmuramate + NADP+ <=> UDP-N-acetyl-3-(1-carboxyvinyl)-D-glucosamine + NADPH + H+ (R03192, EC 1.3.1.98). Catalysed by UDP-N-acetylmuramate dehydrogenase: CEW91_03010.
* D-Alanine <=> D-Alanyl-D-alanine. ATP + 2 D-Alanine <=> ADP + Orthophosphate + D-Alanyl-D-alanine (R01150, EC 6.3.2.4). Catalysed by D-alanine-D-alanine ligase: CEW91_10475.
* trans,trans-Farnesyl diphosphate => di-trans,poly-cis-Undecaprenyl diphosphate. trans,trans-Farnesyl diphosphate + 8 Isopentenyl diphosphate <=> di-trans,poly-cis-Undecaprenyl diphosphate + 8 Diphosphate (R06447, EC 2.5.1.31). Catalysed by undecaprenyl diphosphate synthase: CEW91_07545.
* di-trans,poly-cis-Undecaprenyl diphosphate => di-trans,poly-cis-Undecaprenyl phosphate. di-trans,poly-cis-Undecaprenyl diphosphate + H2O <=> di-trans,poly-cis-Undecaprenyl phosphate + Orthophosphate (R05627, EC 3.6.1.27). Catalysed by undecaprenyl-diphosphatase: CEW91_05570; undecaprenyl-diphosphatase: CEW91_04075.

[Other genes on the map]
* CEW91_00730: penicillin-sensitive transpeptidase [K05366; EC 2.4.99.28, 3.4.16.4]
* mrcB (CEW91_01895): penicillin-binding protein 1B [K05365; EC 2.4.99.28, 3.4.16.4]
* mrcB (CEW91_01985): penicillin-binding protein 1B [K05365; EC 2.4.99.28, 3.4.16.4]
* CEW91_10490: cell division protein FtsW [K03588; EC 2.4.99.28]
* CEW91_08135: rod shape-determining protein RodA [K05837; EC 2.4.99.28]
* mrdA (CEW91_08130): penicillin-binding protein 2 [K05515; EC 3.4.16.4]
* CEW91_10515: peptidoglycan glycosyltransferase FtsI [K03587; EC 3.4.16.4]
* CEW91_08150: D-alanyl-D-alanine carboxypeptidase [K07258; EC 3.4.16.4]

The pathway described above: Peptidoglycan biosynthesis - Idiomarina piscisalsi
KEGG pathway ipi00550
Class: Metabolism > Glycan biosynthesis and metabolism
